Organism: Actinidia chinensis
Source: MapMan bin assignment (PLAZA 5.0)

Regulation (25):
Actinidia02421, Actinidia02462, Actinidia02716, Actinidia04410, Actinidia04455, Actinidia04904, Actinidia05126, Actinidia09958, Actinidia10704, Actinidia11340, Actinidia12492, Actinidia13655, Actinidia17442, Actinidia17543, Actinidia22974, Actinidia24146, Actinidia28011, Actinidia31235, Actinidia35313, Actinidia36394, Actinidia36395, Actinidia37637, Actinidia38158, Actinidia39893, Actinidia40062

Chelation-based strategy (12):
Actinidia06847, Actinidia29428, Actinidia05890, Actinidia35429, Actinidia13705, Actinidia01415, Actinidia35522, Actinidia22876, Actinidia01681, Actinidia08678, Actinidia01507, Actinidia33005

Storage (12):
Actinidia07813 Actinidia00412 Actinidia17478 Actinidia05493 Actinidia11557 Actinidia23209 Actinidia00659 Actinidia29720 Actinidia27148 Actinidia29075 Actinidia33909 Actinidia36612

Long-distance transport (11):
Actinidia17243 Actinidia29771 Actinidia34717 Actinidia31063 Actinidia18034 Actinidia19392 Actinidia29061 Actinidia16333 Actinidia20532 Actinidia37956 Actinidia31099

MapMan bin: Nutrient uptake > metal homeostasis > iron
Identifier: 25.4.2
Parent bin: Nutrient uptake > metal homeostasis
Child terms with annotated genes: Nutrient uptake > metal homeostasis > iron > regulation (25); Nutrient uptake > metal homeostasis > iron > chelation-based strategy uptake (12); Nutrient uptake > metal homeostasis > iron > iron storage (12); Nutrient uptake > metal homeostasis > iron > long-distance iron transport (11)
